# Protein modification > lipidation > glycophosphatidylinositol (GPI) anchor addition > GPI pre-assembly > phosphodiesterase (PIG-O)

Organism: Beta vulgaris
Source: MapMan bin assignment (PLAZA 5.0)

Genes assigned to this bin (1):
- EL10Ac5g12859

Identifier: 18.3.4.1.8
Parent bin: Protein modification > lipidation > glycophosphatidylinositol (GPI) anchor addition > GPI pre-assembly
